Tetrahydrofolate interconversion in Kandleria vitulina DSM 20405

Class: One-carbon metabolism. Proteins placed by automatic annotation (unreviewed entries).

Member: glycine hydroxymethyltransferase (EC 2.1.2.1). Genes: glyA (IV49_GL000961, A0A0R2HJW3)
  (6R)-5,10-methylene-5,6,7,8-tetrahydrofolate + glycine + H2O = (6S)-5,6,7,8-tetrahydrofolate + L-serine [RHEA:15481]
Member: methylenetetrahydrofolate reductase (NADH) (EC 1.5.1.54); methylenetetrahydrofolate reductase [NAD(P)H] (EC 1.5.1.20). Genes: IV49_GL000006 (A0A0R2HG15)
  (6S)-5-methyl-5,6,7,8-tetrahydrofolate + NAD(+) = (6R)-5,10-methylene-5,6,7,8-tetrahydrofolate + NADH + H(+) [RHEA:19821]
Member: formate--tetrahydrofolate ligase (EC 6.3.4.3). Genes: fhs (IV49_GL001422, A0A0R2HD21)
  (6S)-5,6,7,8-tetrahydrofolate + formate + ATP = (6R)-10-formyltetrahydrofolate + ADP + phosphate [RHEA:20221]
Member: methenyltetrahydrofolate cyclohydrolase (EC 3.5.4.9); methylenetetrahydrofolate dehydrogenase (NADP(+)) (EC 1.5.1.5). Genes: folD (IV49_GL000842, A0A0R2HHL6)
  (6R)-5,10-methenyltetrahydrofolate + H2O = (6R)-10-formyltetrahydrofolate + H(+) [RHEA:23700]
  (6R)-5,10-methylene-5,6,7,8-tetrahydrofolate + NADP(+) = (6R)-5,10-methenyltetrahydrofolate + NADPH [RHEA:22812]
